# Mycolic acid biosynthesis - Brevibacillus brevis
KEGG pathway bbe00074
Organism: Brevibacillus brevis (Prokaryotes > Bacteria > Bacilli > Brevibacillus)
The steps and any description are KEGG's general ones. This genome's genes are matched to them by orthology.
Class: Metabolism > Lipid metabolism

Reactions
- Malonyl-CoA + Acyl-carrier protein => Malonyl-[acyl-carrier protein]. Malonyl-CoA + Acyl-carrier protein <=> CoA + Malonyl-[acyl-carrier protein] (R01626, EC 2.3.1.39). Catalysed by [acyl-carrier-protein] S-malonyltransferase: BBR47_31940, fabD (BBR47_36260).
- Apo-[acyl-carrier protein] => Acyl-carrier protein. CoA + Apo-[acyl-carrier protein] <=> Adenosine 3',5'-bisphosphate + Acyl-carrier protein (R01625, EC 2.7.8.7). Catalysed by holo-[acyl-carrier protein] synthase: acpS (BBR47_04930).

Other genes on the map
- acpA (BBR47_36240): acyl carrier protein [K02078]
